Pathway: beta-Alanine metabolism - Xiphias gladius (swordfish)
KEGG pathway xgl00410
Organism: Xiphias gladius (swordfish) (Eukaryotes > Animals > Fishes > other Teleostei)
Projected from a reference pathway through KEGG orthologs, so not all of it need apply to this organism.
Class: Metabolism > Metabolism of other amino acids

Pyrimidine degradation, uracil => beta-alanine, thymine => 3-aminoisobutanoate (module M00046, complete in this genome):
1. Uracil <=> 5,6-Dihydrouracil. 5,6-Dihydrouracil + NADP+ <=> Uracil + NADPH + H+ (R00978, EC 1.3.1.2). Catalysed by dihydropyrimidine dehydrogenase (NADP+): dpydb (120799301).
2. 5,6-Dihydrouracil <=> 3-Ureidopropionate. 5,6-Dihydrouracil + H2O <=> 3-Ureidopropionate (R02269, EC 3.5.2.2). Catalysed by dihydropyrimidinase: dpys (120784281).
3. 3-Ureidopropionate <=> beta-Alanine. 3-Ureidopropionate + H2O <=> beta-Alanine + CO2 + Ammonia (R00905, EC 3.5.1.6). Catalysed by beta-ureidopropionase: upb1 (120805383).
4. New starting compound: Thymine => (R)-5,6-Dihydrothymine. (R)-5,6-Dihydrothymine + NADP+ <=> Thymine + NADPH + H+ (R01415, EC 1.3.1.2). Catalysed by dihydropyrimidine dehydrogenase (NADP+): dpydb.
5. (R)-5,6-Dihydrothymine => (R)-3-Ureidoisobutyrate. (R)-5,6-Dihydrothymine + H2O <=> (R)-3-Ureidoisobutyrate (R03055, EC 3.5.2.2). Catalysed by dihydropyrimidinase: dpys.
6. (R)-3-Ureidoisobutyrate => (R)-3-Amino-2-methylpropanoate. (R)-3-Ureidoisobutyrate + H2O <=> (R)-3-Amino-2-methylpropanoate + CO2 + Ammonia (R04666, EC 3.5.1.6). Catalysed by beta-ureidopropionase: upb1.

Malonate semialdehyde pathway, propanoyl-CoA => acetyl-CoA (module M00013, partly present):
1. Propanoyl-CoA <=> Propenoyl-CoA. Electron-transferring flavoprotein + Propanoyl-CoA <=> Reduced electron-transferring flavoprotein + Propenoyl-CoA (R04432, EC 1.3.8.1). Catalysed by butyryl-CoA dehydrogenase: acads (120806052). Alternatively: Propanoyl-CoA + Oxygen <=> Propenoyl-CoA + Hydrogen peroxide (R12356, EC 1.3.3.6). Catalysed by acyl-CoA oxidase: acox3 (120797413).
2. Propenoyl-CoA <=> 3-Hydroxypropionyl-CoA. 3-Hydroxypropionyl-CoA <=> Propenoyl-CoA + H2O (R03045, EC 4.2.1.17). Catalysed by enoyl-CoA hydratase: echs1 (120796081); enoyl-CoA hydratase / 3-hydroxyacyl-CoA dehydrogenase / 3,2-trans-enoyl-CoA isomerase: ehhadh (120802001); enoyl-CoA hydratase / long-chain 3-hydroxyacyl-CoA dehydrogenase: hadhab (120795237).
3. 3-Hydroxypropionyl-CoA <=> 3-Hydroxypropanoate. 3-Hydroxypropanoate + CoA <=> 3-Hydroxypropionyl-CoA + H2O (R03158, EC 3.1.2.4). Catalysed by 3-hydroxyisobutyryl-CoA hydrolase: hibch (120801068).
4. 3-Hydroxypropanoate <=> 3-Oxopropanoate. Reaction R01608. No gene is listed for this step.
5. 3-Oxopropanoate => Acetyl-CoA. 3-Oxopropanoate + CoA + NAD+ <=> Acetyl-CoA + CO2 + NADH + H+ (R00705, EC 1.2.1.18, 1.2.1.27). Catalysed by malonate-semialdehyde dehydrogenase (acetylating) / methylmalonate-semialdehyde dehydrogenase: 120789244, aldh6a1 (120795138). Alternatively: 3-Oxopropanoate + CoA + NADP+ <=> Acetyl-CoA + CO2 + NADPH + H+ (R00706, EC 1.2.1.18). Catalysed by malonate-semialdehyde dehydrogenase (acetylating) / methylmalonate-semialdehyde dehydrogenase: 120789244, aldh6a1.

Further reactions:
* beta-Alanine <=> 3-Oxopropanoate. beta-Alanine + 2-Oxoglutarate <=> 3-Oxopropanoate + L-Glutamate (R00908, EC 2.6.1.19). Catalysed by 4-aminobutyrate aminotransferase / (S)-3-amino-2-methylpropionate transaminase: abat (120783721).
* Carnosine => beta-Alanine + L-Histidine. Carnosine + H2O <=> beta-Alanine + L-Histidine (R01166, EC 3.4.13.18). Catalysed by cytosolic nonspecific dipeptidase: cndp2 (120786914).
* L-Aspartate => beta-Alanine. L-Aspartate <=> beta-Alanine + CO2 (R00489, EC 4.1.1.11, 4.1.1.15). Catalysed by glutamate decarboxylase: 120798864, gad3 (120799381), 120801341, gad2 (120789855); sulfinoalanine decarboxylase / aspartate 1-decarboxylase: csad (120803660).
* Malonyl-CoA => Acetyl-CoA. Malonyl-CoA <=> Acetyl-CoA + CO2 (R00233, EC 4.1.1.9). Catalysed by malonyl-CoA decarboxylase: mlycd (120793651).
* Spermine => Spermidine + 3-Aminopropanal. Spermine + Oxygen + H2O <=> Spermidine + 3-Aminopropanal + Hydrogen peroxide (R09076, EC 1.5.3.16). Catalysed by spermine oxidase: smox (120800555).
* 3-Aminopropanal => beta-Alanine. 3-Aminopropanal + NAD+ + H2O <=> beta-Alanine + NADH + H+ (R00904, EC 1.2.1.3, 1.2.1.5). Catalysed by aldehyde dehydrogenase (NAD+): aldh3a2b (120802386), 120792071, aldh16a1 (120788374), 120783888; aldehyde dehydrogenase (NAD(P)+): aldh3b1 (120787923), aldh3b4 (120805661); aldehyde dehydrogenase family 9 member A1: aldh9a1b (120799386), aldh9a1a.1 (120790502); aldehyde dehydrogenase family 7 member A1: aldh7a1 (120790806).
* 4-Aminobutyraldehyde => 4-Aminobutanoate. 4-Aminobutyraldehyde + NAD+ + H2O <=> 4-Aminobutanoate + NADH + H+ (R02549, EC 1.2.1.3). Catalysed by aldehyde dehydrogenase (NAD+): aldh3a2b, 120792071, aldh16a1, 120783888; aldehyde dehydrogenase family 9 member A1: aldh9a1b, aldh9a1a.1; aldehyde dehydrogenase family 7 member A1: aldh7a1.
* 1,3-Diaminopropane => 3-Aminopropanal. 1,3-Diaminopropane + Oxygen + H2O <=> 3-Aminopropanal + Ammonia + Hydrogen peroxide (R03139, EC 1.4.3.21). Catalysed by primary-amine oxidase: aoc2 (120785629).

Compounds on the reference map, across all species:
Acetyl-CoA; L-Aspartate; Malonyl-CoA; beta-Alanine; Propanoyl-CoA; Uracil; L-Histidine; 3-Oxopropanoate; Spermidine; 4-Aminobutanoate; Malonate; Carnosine; 5,6-Dihydrouracil; 4-Aminobutyraldehyde; Spermine; Propynoate; Pantothenate; Propenoyl-CoA; 1,3-Diaminopropane; 3-Hydroxypropanoate; N-Acetyl-beta-alanine; beta-Alanyl-N(pi)-methyl-L-histidine; beta-Alanyl-CoA; 3-Ureidopropionate; D-4'-Phosphopantothenate; Quinolinate; beta-Alanyl-L-arginine; beta-Alanyl-L-lysine; 3-Aminopropanal; 3-Hydroxypropionyl-CoA; beta-Nitropropanoate; 3-Aminopropiononitrile

Modules complete in this genome:
* Pyrimidine degradation, uracil => beta-alanine, thymine => 3-aminoisobutanoate (M00046)

Related pathways:
* Fatty acid biosynthesis; Pyrimidine metabolism; Alanine, aspartate and glutamate metabolism; Arginine and proline metabolism; Propanoate metabolism; Pantothenate and CoA biosynthesis
